Coenzyme metabolism > tetrahydrofolate metabolism > pterin biosynthesis
Utricularia gibba, MapMan bin assignment (PLAZA 5.0)

Identifier: 7.5.2
Parent bin: Coenzyme metabolism > tetrahydrofolate metabolism
Child terms with annotated genes: Coenzyme metabolism > tetrahydrofolate metabolism > pterin biosynthesis > GTP-cyclohydrolase (GCH1) (1); Coenzyme metabolism > tetrahydrofolate metabolism > pterin biosynthesis > Nudix-type hydrolase (1); Coenzyme metabolism > tetrahydrofolate metabolism > pterin biosynthesis > dihydroneopterin aldolase (1)

Coenzyme metabolism > tetrahydrofolate metabolism > pterin biosynthesis > GTP-cyclohydrolase (GCH1) (1):
unitig_0.g1214

Coenzyme metabolism > tetrahydrofolate metabolism > pterin biosynthesis > Nudix-type hydrolase (1):
unitig_744.g24286

Coenzyme metabolism > tetrahydrofolate metabolism > pterin biosynthesis > dihydroneopterin aldolase (1):
- unitig_899.g14853
